# Protein biosynthesis > ribosome biogenesis > small ribosomal subunit (SSU) > SSU proteome > component RPS15

Organism: Micromonas commoda
Source: MapMan bin assignment (PLAZA 5.0)

Genes assigned to this bin (1):
- MCO01G433

Identifier: 17.1.3.1.16
Parent bin: Protein biosynthesis > ribosome biogenesis > small ribosomal subunit (SSU) > SSU proteome
